A KEGG organism pathway
Organism: Spiroplasma phoeniceum (Prokaryotes > Bacteria > Mycoplasmatota > Spiroplasma)
Derived from the reference map by orthology, which does not show that the pathway is active here.

Genes
  SDAV_00812: putative ATP-dependent DNA helicase [K03657; EC 5.6.2.4]
  SDAV_001465: putative exodeoxyribonuclease VII large subunit [K03601; EC 3.1.11.6]
  SDAV_001464: putative exodeoxyribonuclease VII small subunit [K03602; EC 3.1.11.6]
  SDAV_001171: putative single-strand DNA-binding protein [K03111]
  SDAV_001192: putative single-strand binding protein SSB [K03111]
  SDAV_001235: putative single-strand binding protein SSB [K03111]
  SDAV_002076: putative single-strand binding protein SSB [K03111]
  SDAV_002105: putative single-strand binding protein SSB [K03111]
  SDAV_00772: putative single-strand binding protein SSB [K03111]
  SDAV_002143: putative single-strand binding protein SSB [K03111]
  SDAV_0073: putative single-strand binding protein SSB [K03111]
  SDAV_00981: putative single-strand binding protein SSB [K03111]
  SDAV_00214: putative single-strand binding protein SSB [K03111]
  SDAV_00571: DNA polymerase III subunit alpha (PolC) [K03763; EC 2.7.7.7]
  dnaN (SDAV_002): DNA polymerase III subunit beta [K02338; EC 2.7.7.7]
  dnaX (SDAV_007): DNA polymerase III gamma/tau subunits [K02343; EC 2.7.7.7]
  SDAV_00953: DNA polymerase III subunit delta [K02340; EC 2.7.7.7]
  holB (SDAV_0011): DNA polymerase III subunit delta' [K02341; EC 2.7.7.7]
  SDAV_002036: NAD-dependent DNA ligase [K01972; EC 6.5.1.2]

The pathway described above: Mismatch repair - Spiroplasma phoeniceum
KEGG pathway sphh03430
Class: Genetic Information Processing > Replication and repair
